A KEGG organism pathway
Organism: Drosophila miranda (Eukaryotes > Animals > Insects > Diptera)
Genes are placed on KEGG's reference pathway by orthology. The organism may not use every step.

## Interactions and regulation (reference wiring, genes placed by orthology)
* Key: -> activation, -| inhibition, => induced expression, =| repressed expression, --- binding, -+- dissociation, ..> indirect effect, -/- lost interaction, ... state change.
* mio group (mio, Nup44A, Wdr24, Wdr59, Sec13, 108158197 [SEH1]) -| Iml1/Nprl2/Nprl3
* Iml1/Nprl2/Nprl3 -| RagA-B
* RagA-B --- 108159899 [RRAGC_D]/117190457 [RRAGC_D]/117190458 [RRAGC_D]
* mnd/gb/JhI-21 --- CD98hc
* AMP -> AMPKalpha
* AMPKalpha -> the complex of Tsc1/gig + TBC1d7 (phosphorylation)
* AMPKalpha -| Tor (phosphorylation)
* the complex of Tsc1/gig + TBC1d7 -| Rheb
* Rheb -> Tor
* Tor --- Lst8; raptor; Tti1
* Tor -> CLIP-190; Lpin/117185959 [LPIN]; S6k (phosphorylation)
* Tor -| Atg1 (phosphorylation)
* S6k -> eIF4B; RpS6/108151457 [RP-S6e] (phosphorylation)
* the complex of Lkb1 + Stlk + Mo25 -> AMPKalpha (phosphorylation)
* Vha68-2 group (Vha68-2, Vha55, Vha44, Vha36-3, Vha36-2, Vha26, Vha14-2, Vha14-1, Vha13, VhaSFD, 108163259 [ATPeV1A], 108164129 [ATPeV1A], 117185729 [ATPeV1C], 108159743 [ATPeV1D], 117187909 [ATPeV1D], 108151269 [ATPeV1F], 117193359 [ATPeV1F]) -> Lamtor1 group (Lamtor1, Lamtor2, Lamtor3, Lamtor4, Lamtor5, 117186605 [LAMTOR1], 117193051 [LAMTOR2])
* Lamtor1 group -> the complex of RagA-B + 108159899 [RRAGC_D]/117190457 [RRAGC_D]/117190458 [RRAGC_D]
* the complex of RagA-B + 108159899 [RRAGC_D]/117190457 [RRAGC_D]/117190458 [RRAGC_D] -> Tor
* 108152547 [FNIP2] --- BHD
* the complex of BHD + 108152547 [FNIP2] -> the complex of RagA-B + 108159899 [RRAGC_D]/117190457 [RRAGC_D]/117190458 [RRAGC_D]
* Skp2 -| RagA-B (ubiquitination)
* wg group (wg, Wnt6, wntD, Wnt10, 117188518 [WNT5], 117189378 [WNT5], 108160637 [WNT7]) -> the complex of fz group (fz, fz4, fz2, 108164584 [FZDN]) + 108159684 [LRP5_6]/117190081 [LRP5_6]
* the complex of fz group + 108159684 [LRP5_6]/117190081 [LRP5_6] -> dsh
* dsh -| sgg/108156236 [GSK3B]
* sgg/108156236 [GSK3B] -> the complex of Tsc1/gig + TBC1d7 (phosphorylation)
* fz group --- 108159684 [LRP5_6]/117190081 [LRP5_6]
* IKKbeta -| the complex of Tsc1/gig + TBC1d7 (phosphorylation)
* Pten -| Phosphatidylinositol-3,4,5-trisphosphate (phosphorylation)
* Phosphatidylinositol-3,4,5-trisphosphate -> Pdk1
* Pdk1 -> Akt (phosphorylation)
* Akt -| the complex of Tsc1/gig + TBC1d7 (phosphorylation)
* Ilp6 group (Ilp6, Ilp1, Ilp2, Ilp4, Ilp3, 108152251 [INS]) -> 108155588 [IGF1R]
* 108155588 [IGF1R] -> 108160505 [GRB2]/117191151 [GRB2]; chico
* 108160505 [GRB2]/117191151 [GRB2] -> Sos
* Sos -> Ras85D
* Ras85D -> 108155566 [BRAF]
* 108155566 [BRAF] -> Dsor1/117191703 [MAP2K1] (phosphorylation)
* Dsor1/117191703 [MAP2K1] -> rl (phosphorylation)
* rl -> S6kII (phosphorylation)
* rl -| the complex of Tsc1/gig + TBC1d7 (phosphorylation)
* S6kII -| the complex of Tsc1/gig + TBC1d7 (phosphorylation)
* chico -> Pi3K92E/Pi3K21B (phosphorylation)
* Pi3K92E/Pi3K21B -> Phosphatidylinositol-3,4,5-trisphosphate
* Pi3K92E/Pi3K21B -> Tor (phosphorylation)
* Tor --- rictor
* Tor -> 108160368 [RHOA]/117192679 [RHOA]; inaC/108160628 [PRKCA]/117190733 [PRKCA] (phosphorylation)
* rictor --- Sin1/108160394 [MAPKAP1]
* S6k -| chico (phosphorylation)

## Genes
* mnd (108152673): Y+L amino acid transporter 2 [K13780]
* gb (108156498): large neutral amino acids transporter small subunit 1 [K13780]
* JhI-21 (108162294): large neutral amino acids transporter small subunit 1 [K13780]
* CD98hc (108156899): neutral and basic amino acid transport protein rBAT isoform X2 [K06519]
* 108163259: V-type proton ATPase catalytic subunit A [K02145; EC 7.1.2.2]
* Vha68-2 (108163580): V-type proton ATPase catalytic subunit A [K02145; EC 7.1.2.2]
* 108164129: V-type proton ATPase catalytic subunit A [K02145; EC 7.1.2.2]
* Vha55 (108154863): V-type proton ATPase subunit B [K02147]
* Vha44 (108158764): V-type proton ATPase subunit C isoform X2 [K02148]
* 117185729: V-type proton ATPase subunit C-like [K02148]
* Vha36-3 (108153702): probable V-type proton ATPase subunit D 2 [K02149]
* 108159743: V-type proton ATPase subunit D 1 [K02149]
* Vha36-2 (108159798): V-type proton ATPase subunit D 1 [K02149]
* 117187909: V-type proton ATPase subunit D 1 [K02149]
* Vha26 (108155675): V-type proton ATPase subunit E [K02150]
* 108151269: uncharacterized protein LOC108151269 [K02151]
* Vha14-2 (108154497): V-type proton ATPase subunit F [K02151]
* Vha14-1 (108158941): V-type proton ATPase subunit F 1 [K02151]
* 117193359: V-type proton ATPase subunit F 1-like [K02151]
* Vha13 (108157465): V-type proton ATPase subunit G [K02152]
* VhaSFD (108163299): V-type proton ATPase subunit H isoform X1 [K02144]
* Lamtor1 (108152530): uncharacterized protein LOC108152530 [K20397]
* 117186605: uncharacterized protein LOC117186605 [K20397]
* Lamtor2 (108159213): ragulator complex protein LAMTOR2 homolog [K20398]
* 117193051: ragulator complex protein LAMTOR2 homolog [K20398]
* Lamtor3 (108163138): ragulator complex protein LAMTOR3 homolog [K04370]
* Lamtor4 (108153221): LOW QUALITY PROTEIN: ragulator complex protein LAMTOR4 homolog [K20399]
* Lamtor5 (108164844): uncharacterized protein LOC108164844 [K16344]
* BHD (108152413): folliculin [K09594]
* 108152547: uncharacterized protein LOC108152547 isoform X1 [K20401]
* RagA-B (108157103): ras-related GTP-binding protein A [K16185]
* 108159899: ras-related GTP-binding protein C [K16186]
* 117190457: ras-related GTP-binding protein C-like [K16186]
* 117190458: ras-related GTP-binding protein D-like [K16186]
* mio (108162067): GATOR complex protein MIOS [K20407]
* 108158197: nucleoporin seh1 [K14299]
* Nup44A (117188511): nucleoporin seh1 [K14299]
* Wdr24 (108156175): GATOR complex protein WDR24 [K20408]
* Wdr59 (108163722): GATOR complex protein Wdr59 [K20409]
* Sec13 (108156868): protein SEC13 homolog [K14004]
* Iml1 (108151318): GATOR complex protein Iml1 isoform X1 [K20404]
* Nprl2 (108151683): GATOR complex protein NPRL2 [K20405]
* Nprl3 (108153222): GATOR complex protein NPRL3 [K20406]
* Skp2 (108156140): S-phase kinase-associated protein 2 [K03875]
* raptor (108158608): regulatory-associated protein of mTOR [K07204]
* Tor (108162417): serine/threonine-protein kinase Tor [K07203; EC 2.7.11.1]
* Lst8 (108159003): protein LST8 homolog [K08266]
* Tti1 (108156327): TELO2-interacting protein 1 homolog [K20403]
* CLIP-190 (108162024): restin homolog isoform X1 [K10421]
* Lpin (108159463): phosphatidate phosphatase LPIN1 isoform X1 [K15728; EC 3.1.3.4]
* 117185959: phosphatidate phosphatase LPIN3-like [K15728; EC 3.1.3.4]
* Atg1 (108152295): serine/threonine-protein kinase unc-51 [K08269; EC 2.7.11.1]
* eIF4E4 (108150769): eukaryotic translation initiation factor 4E1 [K03259]
* eIF4E5 (108151973): eukaryotic translation initiation factor 4E1 [K03259]
* eIF4E1 (108153133): eukaryotic translation initiation factor 4E1 isoform X1 [K03259]
* eIF4E3 (108153692): eukaryotic translation initiation factor 4E1 [K03259]
* eIF4EHP (108154914): eukaryotic translation initiation factor 4E type 2 isoform X1 [K03259]
* 108163375: eukaryotic translation initiation factor 4E1-like [K03259]
* 117189124: eukaryotic translation initiation factor 4E1-like [K03259]
* 117189125: eukaryotic translation initiation factor 4E1-like [K03259]
* S6k (108151753): ribosomal protein S6 kinase beta-2 [K04688; EC 2.7.11.1]
* eIF4B (108154076): eukaryotic translation initiation factor 4B isoform X1 [K03258]
* 108151457: 40S ribosomal protein S6-like [K02991]
* RpS6 (108164836): 40S ribosomal protein S6 [K02991]
* Stlk (108161251): putative serine/threonine-protein kinase STE20-like [K08271]
* Lkb1 (108156323): serine/threonine-protein kinase stk11 [K07298; EC 2.7.11.1]
* Mo25 (108152624): protein Mo25 [K08272]
* AMPKalpha (108152076): 5'-AMP-activated protein kinase catalytic subunit alpha-2 [K07198; EC 2.7.11.31]
* Tsc1 (108153938): hamartin [K07206]
* gig (108151002): tuberin [K07207]
* TBC1d7 (108155920): TBC1 domain family member 7 [K20396]
* Rheb (108157339): GTP-binding protein Rheb homolog [K07208]
* wg (108162805): protein wingless [K03209]
* 117188518: protein Wnt-5-like isoform X1 [K00444]
* 117189378: protein Wnt-5-like isoform X1 [K00444]
* Wnt6 (108162806): protein Wnt-6 isoform X1 [K00445]
* 108160637: protein Wnt-2 isoform X1 [K00572]
* wntD (108157077): wnt inhibitor of Dorsal protein [K00714]
* Wnt10 (108161552): protein Wnt-10b [K01357]
* fz (108152197): frizzled [K02432]
* fz4 (108161655): frizzled-4 [K02354]
* fz2 (108152493): frizzled-2 [K02375]
* 108164584: frizzled-3 [K04690]
* 108159684: low-density lipoprotein receptor-related protein 6 isoform X1 [K03068]
* 117190081: low-density lipoprotein receptor-related protein 6-like [K03068]
* dsh (108164601): segment polarity protein dishevelled [K02353]
* sgg (108156039): protein kinase shaggy isoform X7 [K03083; EC 2.7.11.26]
* 108156236: putative glycogen synthase kinase-3 homolog [K03083; EC 2.7.11.26]
* IKKbeta (108156166): inhibitor of nuclear factor kappa-B kinase subunit beta [K07209; EC 2.7.11.10]
* Ilp1 (108152247): probable insulin-like peptide 1 [K04526]
* Ilp2 (108152248): probable insulin-like peptide 2 [K04526]
* Ilp4 (108152249): probable insulin-like peptide 4 isoform X1 [K04526]
* 108152251: probable insulin-like peptide 5 [K04526]
* Ilp3 (108152252): probable insulin-like peptide 3 [K04526]
* Ilp6 (108164895): probable insulin-like peptide 6 [K05459]
* 108155588: insulin-like receptor [K05087; EC 2.7.10.1]
* 108160505: protein enhancer of sevenless 2B [K04364]
* 117191151: protein enhancer of sevenless 2B [K04364]
* Sos (108163133): protein son of sevenless [K03099]
* Ras85D (108154114): ras-like protein 1 [K07827]
* 108155566: raf homolog serine/threonine-protein kinase Raf isoform X1 [K04365; EC 2.7.11.1]
* Dsor1 (108164991): dual specificity mitogen-activated protein kinase kinase dSOR1 [K04368; EC 2.7.12.2]
* 117191703: dual specificity mitogen-activated protein kinase kinase dSOR1-like [K04368; EC 2.7.12.2]
* rl (117189168): mitogen-activated protein kinase ERK-A isoform X1 [K04371; EC 2.7.11.24]
* S6kII (108159467): ribosomal protein S6 kinase 2 beta [K04373; EC 2.7.11.1]
* chico (108162201): insulin receptor substrate 1 isoform X1 [K16172]
* Pi3K21B (108163765): phosphatidylinositol 3-kinase regulatory subunit gamma isoform X1 [K02649]
* Pi3K92E (108155590): phosphatidylinositol 4,5-bisphosphate 3-kinase catalytic subunit delta isoform [K00922; EC 2.7.1.153]
* Pten (108161604): phosphatidylinositol 3,4,5-trisphosphate 3-phosphatase and dual-specificity protein phosphatase PTEN isoform X1 [K01110; EC 3.1.3.16, 3.1.3.48, 3.1.3.67]
* Pdk1 (108152238): 3-phosphoinositide-dependent protein kinase 1 isoform X2 [K06276; EC 2.7.11.1]
* Akt (108156844): RAC serine/threonine-protein kinase [K04456; EC 2.7.11.1]
* 108160394: LOW QUALITY PROTEIN: stress-activated map kinase-interacting protein 1 [K20410]
* Sin1 (117188090): stress-activated map kinase-interacting protein 1 [K20410]
* rictor (108161057): rapamycin-insensitive companion of mTOR [K08267]
* 108160368: ras-like GTP-binding protein Rho1 isoform X2 [K04513]
* 117192679: ras-like GTP-binding protein Rho1 [K04513]
* 108160628: protein kinase C, brain isozyme isoform X1 [K02677; EC 2.7.11.13]
* inaC (108160887): protein kinase C, eye isozyme [K02677; EC 2.7.11.13]
* 117190733: protein kinase C, eye isozyme-like [K02677; EC 2.7.11.13]

Name of this pathway: mTOR signaling pathway - Drosophila miranda
KEGG pathway dmn04150
Class: Environmental Information Processing > Signal transduction
